EMBL GEMs Pseudoalteromonas piscicida DE2 B: Tyrosine, Tryptophan, and Phenylalanine Metabolism
Organism: Pseudoalteromonas piscicida DE2 B
20 reactions and 23 genes.
The model file names no subsystems; reactions are grouped by the subsystem or pathway that their identifiers have in BiGG, VMH, KEGG or MetaCyc, so a group may be only a fragment of its pathway.

1. 3-deoxy-D-arabino-heptulosonate 7-phosphate synthetase (DDPA), EC 2.5.1.54
   D-Erythrose 4-phosphate + H2O + Phosphoenolpyruvate => 2-Dehydro-3-deoxy-D-arabino-heptonate 7-phosphate + Phosphate  (cytosol)
   Genes: WP_088532662.1

2. 3-dehydroquinate synthase (DHQS), EC 4.2.3.4
   2-Dehydro-3-deoxy-D-arabino-heptonate 7-phosphate => 3-Dehydroquinate + Phosphate  (cytosol)
   Genes: WP_088531760.1

3. 3-dehydroquinate dehydratase, irreversible (DHQTi), EC 4.2.1.10
   3-Dehydroquinate => 3-Dehydroshikimate + H2O  (cytosol)
   Genes: WP_088531712.1

4. Shikimate dehydrogenase (SHK3Dr), EC 1.1.1.282
   3-Dehydroshikimate + H+ + NADPH <=> NADP+ + Shikimate  (cytosol)
   Genes: WP_088529467.1

5. Shikimate kinase (SHKK), EC 2.7.1.71
   ATP + Shikimate => ADP + H+ + Shikimate 5-phosphate  (cytosol)
   Genes: WP_010607062.1

6. 3-phosphoshikimate 1-carboxyvinyltransferase (PSCVT), EC 2.5.1.19
   Phosphoenolpyruvate + Shikimate 5-phosphate <=> 5-O-(1-Carboxyvinyl)-3-phosphoshikimate + Phosphate  (cytosol)
   Genes: WP_088530606.1

7. Chorismate synthase (CHORS), EC 4.2.3.5
   5-O-(1-Carboxyvinyl)-3-phosphoshikimate => Chorismate + Phosphate  (cytosol)
   Genes: WP_088530183.1

8. Anthranilate synthase (ANS), EC 4.1.3.27
   Chorismate + L-Glutamine => Anthranilate + L-Glutamate + H+ + Pyruvate  (cytosol)
   Genes: (WP_088530449.1 and WP_088530451.1) or (WP_088530450.1 and WP_088530451.1)

9. Anthranilate phosphoribosyltransferase (ANPRT), EC 2.4.2.18
   Anthranilate + 5-Phospho-alpha-D-ribose 1-diphosphate => Diphosphate + N-(5-Phospho-D-ribosyl)anthranilate  (cytosol)
   Genes: WP_088530449.1

10. Phosphoribosylanthranilate isomerase (irreversible) (PRAIi), EC 5.3.1.24
   N-(5-Phospho-D-ribosyl)anthranilate => 1-(2-Carboxyphenylamino)-1-deoxy-D-ribulose 5-phosphate  (cytosol)
   Genes: WP_088530448.1

11. Indole-3-glycerol-phosphate synthase (IGPS), EC 4.1.1.48
   1-(2-Carboxyphenylamino)-1-deoxy-D-ribulose 5-phosphate + H+ => C'-(3-Indolyl)-glycerol 3-phosphate + CO2 + H2O  (cytosol)
   Genes: WP_088530448.1

12. Tryptophan synthase (indoleglycerol phosphate) (TRPS1), EC 4.2.1.20
   C'-(3-Indolyl)-glycerol 3-phosphate + L-Serine => Glyceraldehyde 3-phosphate + H2O + L-Tryptophan  (cytosol)
   Genes: WP_088530446.1 and WP_088530447.1

13. Tryptophan synthase (indoleglycerol phosphate) (TRPS3), EC 4.2.1.20
   C'-(3-Indolyl)-glycerol 3-phosphate => Glyceraldehyde 3-phosphate + Indole  (cytosol)
   Genes: WP_088530446.1 and WP_088530447.1

14. Tryptophan synthase (indole) (TRPS2), EC 4.2.1.20
   Indole + L-Serine => H2O + L-Tryptophan  (cytosol)
   Genes: WP_088530446.1 and WP_088530447.1

15. Phenylalanine transaminase (PHETA1), EC 2.6.1.9
   2-Oxoglutarate + L-Phenylalanine <=> L-Glutamate + Phenylpyruvate  (cytosol)
   Genes: PPIS_RS08485 or WP_010607766.1 or WP_088529483.1 or WP_088530277.1 or WP_088530299.1 or WP_088532045.1 or WP_088533014.1

16. Tyrosine transaminase (TYRTA), EC 2.6.1.1, 2.6.1.5, 2.6.1.57
   2-Oxoglutarate + L-Tyrosine <=> 3-(4-Hydroxyphenyl)pyruvate + L-Glutamate  (cytosol)
   Genes: PPIS_RS08485 or WP_088529483.1 or WP_088530277.1 or WP_088530299.1 or WP_088532045.1

17. Chorismate mutase (CHORM), EC 5.4.99.5
   Chorismate => Prephenate  (cytosol)
   Genes: WP_017216145.1 or WP_088530154.1

18. Prephenate dehydrogenase (PPND), EC 1.3.1.12
   NAD+ + Prephenate => 3-(4-Hydroxyphenyl)pyruvate + CO2 + NADH  (cytosol)
   Genes: WP_088530154.1

19. Prephenate dehydratase (PPNDH), EC 4.2.1.91
   H+ + Prephenate => CO2 + H2O + Phenylpyruvate  (cytosol)
   Genes: WP_017216145.1

20. Indole 3 pyruvate decarboxylase (INDPYRD), EC 4.1.1.74
   H+ + Indolepyruvate <=> CO2 + Indole 3 acetaldehyde  (cytosol)
   Genes: WP_088533006.1